MapMan bin: Protein modification > targeting peptide maturation > mitochondrion > targeting peptid degrading peptidase (PreP)
Species: Magnolia biondii
Database: MapMan bin assignment (PLAZA 5.0)
Identifier: 18.11.2.6
Parent bin: Protein modification > targeting peptide maturation > mitochondrion

Genes assigned to this bin (1):
- MBI06_g04502_MAGBIO
